Organism: Phocicoccus pinnipedialis. Proteins placed by automatic annotation (unreviewed entries).

Member: molybdopterin molybdotransferase (EC 2.10.1.1). Genes: moeA (JEOPIN946_00053, A0A6V7QZX9)
  adenylyl-molybdopterin + molybdate = Mo-molybdopterin + AMP + H(+) [RHEA:35047]
Member: GTP 3',8-cyclase (EC 4.1.99.22). Genes: moaA (JEOPIN946_00058, A0A6V7R0M6)
  GTP + AH2 + S-adenosyl-L-methionine = (8S)-3',8-cyclo-7,8-dihydroguanosine 5'-triphosphate + 5'-deoxyadenosine + L-methionine + A + H(+) [RHEA:49576]
Member: cyclic pyranopterin monophosphate synthase (EC 4.6.1.17). Genes: moaC (JEOPIN946_00052, A0A6V7R002)
  (8S)-3',8-cyclo-7,8-dihydroguanosine 5'-triphosphate = cyclic pyranopterin phosphate + diphosphate [RHEA:49580]
Other members. Genes: moaB (JEOPIN946_00051, A0A6V7R0U3)

Pathway: molybdopterin biosynthesis (cofactor biosynthesis) in Phocicoccus pinnipedialis.
